2-deoxy-D-ribose 1-phosphate degradation in Amorphotheca resinae ATCC 22711

Class: Carbohydrate degradation. Proteins placed by automatic annotation (unreviewed entries).

Sub-pathway: D-glyceraldehyde 3-phosphate and acetaldehyde from 2-deoxy-alpha-D-ribose 1-phosphate
Step 2 of 2: deoxyribose-phosphate aldolase (EC 4.1.2.4). Genes: M430DRAFT_136153 (A0A2T3B8Y5)
  2-deoxy-D-ribose 5-phosphate = D-glyceraldehyde 3-phosphate + acetaldehyde [RHEA:12821]
